A6IN38
Organism: Rattus norvegicus (translated from human by orthology)
Identifier: A6IN38

Regulation collected from pathway and interaction resources:
Binding partners, no direction known: Evi5 [HINT, HuRI, IntAct; PMID 33961781, 32296183]